Pathway: Two-component system - Ruminococcus sp. SR1/5
KEGG pathway rum02020
Organism: Ruminococcus sp. SR1/5 (Prokaryotes > Bacteria > Clostridia > Ruminococcus)
Derived from the reference map by orthology, which does not show that the pathway is active here.
Only part of this genome's gene assignments is listed here.
Class: Environmental Information Processing > Signal transduction

Two-component signal transduction systems enable bacteria to sense, respond, and adapt to changes in their environment or in their intracellular state. Each two-component system consists of a sensor protein-histidine kinase (HK) and a response regulator (RR). In the prototypical two-component pathway, the sensor HK phosphorylates its own conserved His residue in response to a signal(s) in the environment. Subsequently, the phosphoryl group of HK is transferred onto a specific Asp residue on the RR. The activated RR can then effect changes in cellular physiology, often by regulating gene expression. Two-component pathways thus often enable cells to sense and respond to stimuli by inducing changes in transcription.

Interactions and regulation (reference wiring, genes placed by orthology):
Key: -> activation, -| inhibition, => induced expression, =| repressed expression, --- binding, -+- dissociation, ..> indirect effect, -/- lost interaction, ... state change.
Orthophosphate is linked to CK1_24790 [phoR]/CK1_38260 [phoR] (relation type not given)
CK1_24790 [phoR]/CK1_38260 [phoR] -> CK1_38270 [phoB1] (phosphorylation)
Oxygen is linked to CK1_09180 [resE] (relation type not given)
CK1_09180 [resE] -> CK1_33660 [resD] (phosphorylation)
Bacitracin is linked to CK1_22950 [braE] (relation type not given)
CK1_22980 [braR] => CK1_22950 [braE]
CK1_33670 [vanSB]/CK1_25670 [vanSC] -> CK1_25690 [vanRC] (phosphorylation)

Genes:
CK1_23250: Malic enzyme [K00027; EC 1.1.1.38]
CK1_18140: L-glutamine synthetase [K01915; EC 6.3.1.2]
CK1_18210: Glutamine synthetase [K01915; EC 6.3.1.2]
CK1_33440: Uncharacterized protein related to glutamine synthetase [K01915; EC 6.3.1.2]
CK1_24850: phosphate transport system substrate-binding protein [K02040]
CK1_28200: chromosomal replication initiator protein [K02313]
CK1_37490: nitrogen regulatory protein P-II 1 [K04751]
CK1_26640: Trypsin-like serine proteases, typically periplasmic, contain C-terminal PDZ domain [K04771; EC 3.4.21.107]
CK1_39020: Trypsin-like serine proteases, typically periplasmic, contain C-terminal PDZ domain [K04771; EC 3.4.21.107]
CK1_24790: Signal transduction histidine kinase [K07636; EC 2.7.13.3]
CK1_38260: Signal transduction histidine kinase [K07636; EC 2.7.13.3]
CK1_09180: two-component system, OmpR family, sensor histidine kinase ResE [K07651; EC 2.7.13.3]
CK1_38270: two-component system, OmpR family, alkaline phosphatase synthesis response regulator PhoP [K07658]
CK1_37130: two-component system, OmpR family, KDP operon response regulator KdpE [K07667]
CK1_02050: two-component system, response regulator, stage 0 sporulation protein A [K07699]
CK1_01370: Histidine kinase-, DNA gyrase B-, and HSP90-like ATPase./Histidine kinase./HAMP domain. [K07718; EC 2.7.13.3]
CK1_29150: Histidine kinase-, DNA gyrase B-, and HSP90-like ATPase./Cache domain./Histidine kinase./HAMP domain. [K07718; EC 2.7.13.3]
CK1_34900: Histidine kinase-, DNA gyrase B-, and HSP90-like ATPase./Histidine kinase./HAMP domain. [K07718; EC 2.7.13.3]
CK1_37820: Predicted signal transduction protein with a C-terminal ATPase domain [K07718; EC 2.7.13.3]
CK1_33660: two-component system, OmpR family, response regulator ResD [K07775]
CK1_15200: TRAP-type transport system periplasmic protein [K11688, K11690]
CK1_15190: TRAP-type transport system small permease protein [K11689]
CK1_16620: tight adherence protein B [K12510]
CK1_16640: tight adherence protein C [K12511]
CK1_33670: Signal transduction histidine kinase [K18345; EC 2.7.13.3]
CK1_25690: two-component system, OmpR family, response regulator VanR [K18349]
CK1_25670: His Kinase A (phosphoacceptor) domain./Histidine kinase-, DNA gyrase B-, and HSP90-like ATPase. [K18350; EC 2.7.13.3]
CK1_22980: two-component system, OmpR family, response regulator protein BraR/BceR [K19082]
CK1_22950: bacitracin transport system permease protein [K19084]
CK1_37080: Signal transduction histidine kinase [K20487; EC 2.7.13.3]
CK1_37030: lantibiotic transport system ATP-binding protein [K20490]
CK1_37040: lantibiotic transport system permease protein [K20491]
CK1_37050: lantibiotic transport system permease protein [K20492]
CK1_04290: Protein-tyrosine-phosphatase [K25307; EC 3.1.3.48]
